Lactobacillus_kitasatonis_MAG_01__testmultiplegenomes_RAST_fbamodel_SEED_model (TheMEMOLab/SalmonMicrobialGenomeAtlas_SMGA): Carbon fixation in photosynthetic organisms
Organism: Lactobacillus kitasatonis
3 reactions and 5 genes.
The model file names no subsystems; reactions are grouped by the subsystem or pathway that their identifiers have in BiGG, VMH, KEGG or MetaCyc, so a group may be only a fragment of its pathway.

- Sedoheptulose 1,7-bisphosphate <-> Glycerone-phosphate + D-Erythrose4-phosphate in the cytosol_0. Sedoheptulose 1,7-bisphosphate D-glyceraldehyde-3-phosphate-lyase (EC 4.1.2.-, 4.1.2.13), encoded by Lactobacillus_kitasatonis_MAG_01__testmultiplegenomes.RAST.CDS.1997.
- Phosphate + D-fructose-6-phosphate <-> H2O + Acetylphosphate + D-Erythrose4-phosphate in the cytosol_0. D fructose 6 phosphate D erythrose 4 phosphate lyase adding phosphate acetyl phosphate forming (EC 4.1.2.22), encoded by Lactobacillus_kitasatonis_MAG_01__testmultiplegenomes.RAST.CDS.517 or Lactobacillus_kitasatonis_MAG_01__testmultiplegenomes.RAST.CDS.1169 or Lactobacillus_kitasatonis_MAG_01__testmultiplegenomes.RAST.CDS.654.
- D-fructose-6-phosphate + Glyceraldehyde3-phosphate <-> D-Xylulose5-phosphate + D-Erythrose4-phosphate in the cytosol_0. D Fructose 6 phosphate D glyceraldehyde 3 phosphate glycolaldehyde transferase (EC 2.2.1.1), encoded by Lactobacillus_kitasatonis_MAG_01__testmultiplegenomes.RAST.CDS.1177.